Target: A0A8I6AEV5
Organism: Rattus norvegicus (translated from human by orthology)
Identifier: A0A8I6AEV5

Regulation collected from pathway and interaction resources:
Arid3a acts on A0A8I6AEV5 [SPIKE; PMID 12193717]
Foxp3 regulates transcription of A0A8I6AEV5 [HTRIdb; PMID 20554955]
Transcription factors without a cited paper, each regulates transcription of A0A8I6AEV5: Arid3a [TFe, DoRothEA confidence A]